Lipoprotein biosynthesis (diacylglyceryl transfer) in Egibacter rhizosphaerae

Class: Protein modification. Proteins placed by automatic annotation (unreviewed entries).

Member: phosphatidylglycerol--prolipoprotein diacylglyceryl transferase (EC 2.5.1.145). Genes: lgt (ER308_21140, A0A411YKV5)
  L-cysteinyl-[prolipoprotein] + a 1,2-diacyl-sn-glycero-3-phospho-(1'-sn-glycerol) = an S-1,2-diacyl-sn-glyceryl-L-cysteinyl-[prolipoprotein] + sn-glycerol 1-phosphate + H(+) [RHEA:56712]
